# Tyrosine metabolism - Treponema parvum
KEGG pathway tpav00350
Organism: Treponema parvum (Prokaryotes > Bacteria > Spirochaetota > Treponema)
Derived from the reference map by orthology, which does not show that the pathway is active here.
Class: Metabolism > Amino acid metabolism

Reactions:
L-Tyrosine <=> 3-(4-Hydroxyphenyl)pyruvate. L-Tyrosine + 2-Oxoglutarate <=> 3-(4-Hydroxyphenyl)pyruvate + L-Glutamate (R00734, EC 2.6.1.1, 2.6.1.9). Catalysed by histidinol-phosphate aminotransferase: HRQ91_03065; aspartate aminotransferase: HRQ91_06965.
3,4-Dihydroxyphenylethyleneglycol <=> 3,4-Dihydroxymandelaldehyde. 3,4-Dihydroxyphenylethyleneglycol + NAD+ <=> 3,4-Dihydroxymandelaldehyde + NADH + H+ (R04880, EC 1.1.1.1). Catalysed by acetaldehyde dehydrogenase / alcohol dehydrogenase: adhE (HRQ91_02005).
